Organism: Carpinus fangiana
Source: MapMan bin assignment (PLAZA 5.0)

Genes assigned to this bin (2):
- Cfa010100
- Cfa026228

MapMan bin: Vesicle trafficking > post-Golgi trafficking > clathrin coated vesicle (CCV) machinery > AP-2 cargo adaptor complex > large subunit alpha (AP2A)
Identifier: 22.3.1.3.1
Parent bin: Vesicle trafficking > post-Golgi trafficking > clathrin coated vesicle (CCV) machinery > AP-2 cargo adaptor complex
